Glycosylphosphatidylinositol-anchor biosynthesis in Drosophila virilis

Class: Glycolipid biosynthesis. Proteins placed by automatic annotation (unreviewed entries).

Member: N-acetylglucosaminylphosphatidylinositol deacetylase (EC 3.5.1.89). Genes: Dvir\GJ10171 (Dvir_GJ10171, B4M4U0)
  a 6-(N-acetyl-alpha-D-glucosaminyl)-1-(1,2-diacyl-sn-glycero-3-phospho)-1D-myo-inositol + H2O = a 6-(alpha-D-glucosaminyl)-1-(1,2-diacyl-sn-glycero-3-phospho)-1D-myo-inositol + acetate [RHEA:11660]
Other members. Genes: Dvir\GJ13505 (Dvir_GJ13505, B4LD10), Dvir\GJ12045 (Dvir_GJ12045, B4LHN1), Dvir\GJ21525 (Dvir_GJ21525, B4LJE0), Dvir\GJ19897 (Dvir_GJ19897, B4LNJ5), Dvir\GJ21019 (Dvir_GJ21019, B4LP63), Dvir\GJ20398 (Dvir_GJ20398, B4LPJ8), Dvir\GJ21659 (Dvir_GJ21659, B4LRC1), Dvir\GJ17289 (Dvir_GJ17289, B4LUD2), Dvir\GJ10050 (Dvir_GJ10050, B4M5E0), Dvir\GJ11102 (Dvir_GJ11102, B4M5E1), Dvir\GJ10453 (Dvir_GJ10453, B4M653), Dvir\GJ19683 (Dvir_GJ19683, B4MCL3), Dvir\GJ18420 (Dvir_GJ18420, B4MDZ9), Dvir\GJ14719 (Dvir_GJ14719, B4MES3), Dvir\GJ16076 (Dvir_GJ16076, B4MGN4)
